N(7)-methylguanine-tRNA biosynthesis in Wenyingzhuangia marina

Class: tRNA modification. Proteins placed by automatic annotation (unreviewed entries).

Member: tRNA (guanine(46)-N(7))-methyltransferase (EC 2.1.1.33). Genes: trmB (SAMN05444281_0389, A0A1M5SM21)
  guanosine(46) in tRNA + S-adenosyl-L-methionine = N(7)-methylguanosine(46) in tRNA + S-adenosyl-L-homocysteine [RHEA:42708]
